L-homocysteine biosynthesis in Pichia membranifaciens

Class: Amino-acid biosynthesis. Proteins placed by automatic annotation (unreviewed entries).

Sub-pathway: L-homocysteine from S-adenosyl-L-homocysteine
Step 1 of 1: adenosylhomocysteinase (EC 3.13.2.1). Genes: PMKS-000983 (A0A1Q2YDB6)
  S-adenosyl-L-homocysteine + H2O = L-homocysteine + adenosine [RHEA:21708]
